D-ribose degradation in Brachybacterium avium

Class: Carbohydrate metabolism. Proteins placed by automatic annotation (unreviewed entries).

Sub-pathway: D-ribose 5-phosphate from beta-D-ribopyranose
Step 1 of 2: D-ribose pyranase (EC 5.4.99.62). Genes: rbsD (CFK39_10715, A0A220UDK7)
  beta-D-ribopyranose = beta-D-ribofuranose [RHEA:25432]
Step 2 of 2: ribokinase (EC 2.7.1.15). Genes: rbsK (CFK39_10710, A0A220UDD8)
  D-ribose + ATP = D-ribose 5-phosphate + ADP + H(+) [RHEA:13697]
